Pathway: DNA replication - Xanthomonas vesicatoria
KEGG pathway xve03030
Organism: Xanthomonas vesicatoria (Prokaryotes > Bacteria > other Gammaproteobacteria > Xanthomonas)
Derived from the reference map by orthology, which does not show that the pathway is active here.
Class: Genetic Information Processing > Replication and repair

Genes
* BJD12_18580: DNA polymerase III subunit epsilon [K02342; EC 2.7.7.7]
* BJD12_20445: DNA polymerase III subunit alpha [K02337; EC 2.7.7.7]
* BJD12_18785: DNA polymerase III subunit gamma/tau [K02343; EC 2.7.7.7]
* BJD12_18890: DNA polymerase III subunit delta' [K02341; EC 2.7.7.7]
* BJD12_04825: DNA polymerase III subunit delta [K02340; EC 2.7.7.7]
* BJD12_16435: DNA polymerase III subunit chi [K02339; EC 2.7.7.7]
* BJD12_12535: DNA polymerase III subunit beta [K02338; EC 2.7.7.7]
* BJD12_22780: hypothetical protein [K02338; EC 2.7.7.7]
* BJD12_20825: replicative DNA helicase [K02314; EC 5.6.2.3]
* BJD12_10220: DNA primase [K02316; EC 2.7.7.101]
* BJD12_05400: single-stranded DNA-binding protein [K03111]
* BJD12_22820: single-stranded DNA-binding protein [K03111]
* BJD12_18575: ribonuclease HI [K03469; EC 3.1.26.4]
* BJD12_20450: ribonuclease HII [K03470; EC 3.1.26.4]
* BJD12_11245: DNA polymerase I [K02335; EC 2.7.7.7]
* BJD12_21455: DNA ligase (NAD(+)) LigA [K01972; EC 6.5.1.2]
